Lanosterol biosynthesis in Fusarium mexicanum

Class: Terpene metabolism. Proteins placed by automatic annotation (unreviewed entries).

Sub-pathway: lanosterol from farnesyl diphosphate
Step 1 of 3: squalene synthase (EC 2.5.1.21). Genes: FMEXI_9960 (A0A8H5IHD2)
  2 (2E,6E)-farnesyl diphosphate + NADH + H(+) = squalene + 2 diphosphate + NAD(+) [RHEA:32299]
  2 (2E,6E)-farnesyl diphosphate + NADPH + H(+) = squalene + 2 diphosphate + NADP(+) [RHEA:32295]
Step 2 of 3: squalene monooxygenase (EC 1.14.14.17). Genes: FMEXI_13758 (A0A8H5I5U1)
  squalene + reduced [NADPH--hemoprotein reductase] + O2 = (S)-2,3-epoxysqualene + oxidized [NADPH--hemoprotein reductase] + H2O + H(+) [RHEA:25282]
